Organism: Actinomyces johnsonii F0542. Proteins placed by automatic annotation (unreviewed entries).

Sub-pathway: dUMP from dCTP
Step 1 of 1: dCTP deaminase (dUMP-forming) (EC 3.5.4.30). Genes: dcd (HMPREF1979_01647, U1QQ96)
  dCTP + 2 H2O = dUMP + NH4(+) + diphosphate [RHEA:19205]

Pathway: dUMP biosynthesis (pyrimidine metabolism) in Actinomyces johnsonii F0542.
